Pathways in cancer - Macaca nemestrina (pig-tailed macaque) (part 1 of 2)
KEGG pathway mni05200
Organism: Macaca nemestrina (pig-tailed macaque) (Eukaryotes > Animals > Mammals > Primates)
Derived from the reference map by orthology, which does not show that the pathway is active here.
Class: Human Diseases > Cancer: overview

Interactions and regulation (reference wiring, genes placed by orthology)
- Testosterone activates AR.
- Dihydrotestosterone activates AR.
- The complex of AR + HSP90AA1 group (HSP90AA1, HSP90AB1, HSP90B1, 105466741 [HSP90A]) activates AR.
- Progesterone/Flutamide/Estradiol-17beta activates AR.
- Cholesterol binds SHH.
- SHH inhibits PTCH1.
- PTCH1 inhibits SMO.
- SMO activates SUFU.
- SUFU has lost its interaction with GLI1/GLI2/GLI3.
- GLI1/GLI2/GLI3 induces expression of BMP2/BMP4, GLI1, WNT1 group (WNT1, WNT2, WNT2B, WNT3, WNT3A, WNT4, WNT5A, WNT5B, WNT6, WNT7A, WNT7B, WNT8A, WNT8B, WNT9B, WNT9A, WNT10A, WNT10B, WNT11, WNT16), HHIP and PTCH1/PTCH2.
- JAG1/JAG2 activates NOTCH1 group (NOTCH1, NOTCH2, NOTCH3, NOTCH4).
- NOTCH1 group induces expression of ERBB2, HES1/HES5, HEY2/HEY1/HEYL and FLT4.
- DLL1/DLL4/DLL3 activates NOTCH1 group.
- Fumarate inhibits EGLN3/EGLN2/EGLN1.
- EGLN3/EGLN2/EGLN1 has lost its interaction with HIF1A/EPAS1.
- HIF1A/EPAS1 induces expression of SLC2A1, VEGFA group (VEGFA, VEGFB, PGF, VEGFC, VEGFD), PDGFB, TGFB1/TGFB2/TGFB3 and TGFA.
- HIF1A/EPAS1 binds ARNT/ARNT2 and EP300/CREBBP.
- The complex of ELOB + ELOC + VHL + CUL2 + RBX1 has lost its interaction with HIF1A/EPAS1.
- Acrolein inhibits KEAP1.
- KEAP1 inhibits NFE2L2.
- NFE2L2 induces expression of HMOX1, NQO1, GSTO2 group (GSTO2, GSTO1, GSTM3, GSTM5, GSTM4, GSTM2, MGST1, GSTA4, MGST3, MGST2, GSTT2B, GSTP1, 105490853 [GST], 105490855 [GST], 105490856 [GST], 105490857 [GST], 105490936 [GST], 105497402 [GST], 105497405 [GST], 105497406 [GST]) and TXNRD3/TXNRD2/TXNRD1.
- 4-Hydroxynonenal inhibits KEAP1.
- Superoxide inhibits KEAP1.
- Hydrogen peroxide inhibits KEAP1.
- Hydroperoxyl radical inhibits KEAP1.
- Hydroxyl radical inhibits KEAP1.
- FASLG activates STAMBPL1.
- STAMBPL1 activates FADD.
- FADD activates CASP8.
- CASP8 activates BID.
- BID acts indirectly on CYCS group (CYCS, 105477037 [CYC], 105477715 [CYC], 105485043 [CYC], 105486922 [CYC], 105487609 [CYC], 105491771 [CYC], 105495023 [CYC], 105495842 [CYC], 105497820 [CYC], 112428088 [CYC]).
- CYCS group activates CASP9.
- CYCS group binds APAF1.
- CASP9 activates CASP3/CASP7/105492342 [CASP3].
- TGFB1/TGFB2/TGFB3 activates the complex of TGFBR1 + TGFBR2.
- The complex of TGFBR1 + TGFBR2 has lost its interaction with SMAD2/SMAD3.
- SMAD2/SMAD3 binds SMAD4.
- CASP3/105492342 [CASP3] activates DCC.
- DCC has lost its interaction with the complex of CASP9 + APPL1.
- The complex of CASP9 + APPL1 has lost its interaction with CASP3/105492342 [CASP3].
- AR induces expression of KLK3.
- KIF7 binds SUFU.
- Nitric oxide inhibits KEAP1.
- BCL2L1 inhibits BAX and BAK1.
- BAK1 activates CYCS group.
- BAX activates CYCS group.
- BAD inhibits BCL2.
- BCL2 inhibits BAX.
- BBC3 inhibits BCL2.
- BCL2L11 inhibits BCL2.
- MECOM activates the complex of CTBP2/CTBP1/105466285 [CTBP] + HDAC1/HDAC2.
- WNT1 group activates the complex of FZD7 group (FZD7, FZD1, FZD2, FZD3, FZD4, FZD5, FZD8, FZD6, FZD10, FZD9) + LRP5/LRP6.
- The complex of FZD7 group + LRP5/LRP6 activates DVL2/DVL3/DVL1.
- DVL2/DVL3/DVL1 inhibits GSK3B.
- GSK3B has lost its interaction with CTNNB1.
- CTNNB1 activates TCF7 group (TCF7, TCF7L1, TCF7L2, LEF1).
- TCF7 group induces expression of BIRC5, MYC and CCND1.
- F2 activates F2R group (F2R, F2RL3, LPAR1, LPAR2, LPAR3, LPAR4, LPAR5, LPAR6, AGTR1, 105475951 [LPAR1]) and CXCR4.
- AGT activates F2R group and CXCR4.
- FRAT1/FRAT2/105493979 [FRAT2] binds DVL2/DVL3/DVL1.
- RUNX1/MECOM activates the complex of CTBP2/CTBP1/105466285 [CTBP] + HDAC1/HDAC2.
- Prostaglandin E2 activates PTGER1 group (PTGER1, PTGER2, PTGER3, PTGER4).
- CXCL12 activates CXCR4.
- 1-Acyl-sn-glycerol 3-phosphate activates F2R group and CXCR4.
- CDKN2A has lost its interaction with MDM2.
- MDM2 inhibits TP53.
- TP53 has lost its interaction with CDKN1A, GADD45B/GADD45A/GADD45G, BAK1, POLK, BAX and DDB2.
- CDKN1A inhibits the complex of CCND1/CCND2/CCND3 + CDK4/CDK6.
- The complex of CCND1/CCND2/CCND3 + CDK4/CDK6 phosphorylates RB1.
- RB1 dissociates from E2F1/E2F2/E2F3.
- COL4A4 group (COL4A4, COL4A3, COL4A2, COL4A1, COL4A6, COL4A5, LAMA2, LAMA1, LAMA3, LAMA5, LAMA4, LAMB1, LAMB2, LAMB3, LAMB4, LAMC1, LAMC2, LAMC3, FN1) activates the complex of ITGB1 + ITGA2 group (ITGA2, ITGA2B, ITGA3, ITGA6, ITGAV).
- The complex of ITGB1 + ITGA2 group activates PTK2.
- PTK2 activates PIK3CB group (PIK3CB, PIK3CD, PIK3CA, PIK3R1, PIK3R2, PIK3R3).
- PIK3CB group activates Phosphatidylinositol-3,4,5-trisphosphate.
- Phosphatidylinositol-3,4,5-trisphosphate activates AKT3/AKT1/AKT2.
- AKT3/AKT1/AKT2 inhibits GSK3B, CASP9, BAD, FOXO1, CDKN1B and CDKN1A by phosphorylation.
- AKT3/AKT1/AKT2 activates CHUK/IKBKB/105471007 [IKBKG], MTOR and MDM2 by phosphorylation.
- CHUK/IKBKB/105471007 [IKBKG] phosphorylates NFKBIA.
- NFKBIA dissociates from NFKB1/NFKB2/RELA.
- NFKB1/NFKB2/RELA induces expression of PTGS2, NOS2, BCL2, BIRC2 group (BIRC2, BIRC3, XIAP, BIRC7), BCL2L1, TRAF1 group (TRAF1, TRAF2, TRAF3, TRAF4, TRAF5, TRAF6) and CCND1.
- MTOR activates RPS6KB2/RPS6KB1 by phosphorylation.
- BAD inhibits BCL2L1.
- F2 activates BDKRB2/EDNRA.
- BDKRB2/EDNRA activates GNAQ/GNA11.
- GNAQ/GNA11 activates PLCB3 group (PLCB3, PLCB4, PLCB1, PLCB2).
- PLCB3 group activates D-myo-Inositol 1,4,5-trisphosphate, Diacylglycerol and Calcium cation.
- Calcium cation activates RASGRP1 group (RASGRP1, RASGRP2, RASGRP3, RASGRP4).
- RASGRP1 group activates KRAS/HRAS/NRAS.
- KRAS/HRAS/NRAS activates ARAF/BRAF/RAF1, PIK3CB group, RASSF1 and RALGDS group (RALGDS, 105464191 [RALGDS], 105464203 [RALGDS], 105480640 [RALGDS], 105497377 [RALGDS], 105497421 [RALGDS], 112422941 [RALGDS]).
- ARAF/BRAF/RAF1 activates MAP2K1/MAP2K2 by phosphorylation.
- MAP2K1/MAP2K2 activates MAPK1/MAPK3 by phosphorylation.
- MAPK1/MAPK3 activates JUN, FOS, MYC, ETS1 and RPS6KA5 by phosphorylation.
- MYC induces expression of VEGFA group, CXCL8, MMP1/MMP2/MMP9, CCND1 and CDK4.
- FOS induces expression of VEGFA group, CXCL8, MMP1/MMP2/MMP9, CCND1 and CDK4.
- JUN induces expression of VEGFA group, CXCL8, MMP1/MMP2/MMP9, CCND1 and CDK4.
- RPS6KA5 induces expression of MYC.
- ETS1 induces expression of VEGFA group, MMP1/MMP2/MMP9, CXCL8, CCND1 and CDK4.
- RASSF1 has lost its interaction with STK4 and CCND1.
- RALGDS group activates RALA/RALB and RAC1 group (RAC1, RAC2, RAC3, RHOA).
- RAC1 group acts indirectly on MAPK10/MAPK9/MAPK8.
- RALA/RALB activates RALBP1 and PLD1/PLD2.
- PLD1/PLD2 activates Phosphatidate.
- RALBP1 inhibits CDC42 group (CDC42, RAC1, RAC2, RAC3).
- Diacylglycerol activates PRKCA/PRKCB/PRKCG and RASGRP1 group.
- KNG1 activates BDKRB2/EDNRA.
- EDN1 activates BDKRB2/EDNRA.
- BCR/ABL1 activates STAT5A/STAT5B and GRB2.
- BCR/ABL1 activates the complex of CRK/CRKL + CBL by phosphorylation.
- The complex of CRK/CRKL + CBL activates PIK3CB group.
- STAT5A/STAT5B induces expression of BCL2L1 and PIM1/PIM2.
- GRB2 activates SOS1/SOS2.
- SOS1/SOS2 activates KRAS/HRAS/NRAS.
- PTEN has lost its interaction with Phosphatidylinositol-3,4,5-trisphosphate.
- NKX3-1 has lost its interaction with AKT3/AKT1/AKT2.
- CDKN2A has lost its interaction with the complex of CCND1/CCND2/CCND3 + CDK4/CDK6.
- TERT activates DNA.
- The complex of MYC + MAX inhibits ZBTB17.
- The complex of MYC + MAX induces expression of CKS1B/CKS2/105482768 [CKS1].
- ZBTB17 induces expression of CDKN2B.
- CDKN2B inhibits the complex of CCND1/CCND2/CCND3 + CDK4/CDK6.
- CKS1B/CKS2/105482768 [CKS1] activates the complex of SKP2 + SKP1 group (SKP1, CUL1, RBX1, 105464326 [SKP1]).
- The complex of SKP2 + SKP1 group inhibits CDKN1B.
- CDKN1B inhibits the complex of CDK2 + CCNE1/CCNE2.
- The complex of CDK2 + CCNE1/CCNE2 phosphorylates RB1.
- AGT activates BDKRB2/EDNRA.
- IL2 group (IL2, IL3, IL4, IL5, IL6, IL7, IL12A, IL12B, IL13, IL15, IL23A, EPO, IFNA21, IFNA8, IFNA6, IFNG, 105498418 [IFNA], 105498425 [IFNA], 105498426 [IFNA], 105498430 [IFNA]) activates IL2RA group (IL2RA, IL2RB, IL2RG, IL4R, CSF2RB, IL5RA, IL6R, IL6ST, IL7R, IL12RB1, IL12RB2, IL13RA1, IL15RA, IL23R, EPOR, IFNAR2, IFNGR1, IFNGR2).
- IL2RA group activates JAK1/JAK2/JAK3.
- JAK1/JAK2/JAK3 activates STAT3, STAT1, STAT5A/STAT5B and STAT2/STAT4/STAT6 by phosphorylation.
- STAT3 induces expression of VEGFA group.
- STAT1 induces expression of VEGFA group.
- TGFA activates EGFR.
- EGFR activates PIK3CB group, JAK1/JAK2/JAK3 and PLCG1/PLCG2.
- PLCG1/PLCG2 activates Diacylglycerol and Calcium cation.
- PRKCA/PRKCB/PRKCG activates ARAF/BRAF/RAF1 and ELK1.
- PRKCA/PRKCB/PRKCG acts indirectly on KRAS/HRAS/NRAS.
- Calcium cation activates PRKCA/PRKCB/PRKCG and CALM2 group (CALM2, CALM1, CALM3, CALML4, CALML3, CALML5, CALML6, 105483519 [CALM], 105492388 [CALM]).
- CALM2 group activates CAMK2G group (CAMK2G, CAMK2A, CAMK2D, CAMK2B).
- CAMK2G group indirectly activates KRAS/HRAS/NRAS.
- PDGFA/PDGFB activates PDGFRA/PDGFRB.
- PDGFRA/PDGFRB activates PLCG1/PLCG2, GRB2 and PIK3CB group.
- IGF1/IGF2 activates IGF1R.
- IGF1R activates PLCG1/PLCG2, GRB2 and PIK3CB group.
- KITLG activates KIT.
- KIT activates PIK3CB group and GRB2.
- FLT3LG activates FLT3.
- FLT3 activates PIK3CB group and GRB2.
- EGF activates EGFR.
- ERBB2 activates PIK3CB group and JAK1/JAK2/JAK3.
- EML4/ALK activates JAK1/JAK2/JAK3 and PIK3CB group.
- EML4/ALK indirectly activates KRAS/HRAS/NRAS.
- RASSF5 binds RASSF1.
- HGF activates MET.
- MET activates GRB2.
- FGF1 group (FGF1, FGF2, FGF5, FGF20, FGF16, FGF4, FGF3, FGF8, FGF18, FGF17, FGF6, FGF22, FGF10, FGF9, FGF7, FGF19, FGF21, FGF23) activates FGFR1 group (FGFR1, FGFR2, FGFR3, FGFR4).
- FGFR1 group activates GRB2.
- NTRK1 group (NTRK1, TPM3, TPR, TFG) acts indirectly on KRAS/HRAS/NRAS.
- RET/CCDC6/NCOA4 acts indirectly on KRAS/HRAS/NRAS.
- RASSF1 has lost its interaction with KRAS/HRAS/NRAS.
- DAPK2/DAPK1 has lost its interaction with MAPK1/MAPK3.
- PAX8/PPARG binds RXRA/RXRB/RXRG.
- Estradiol-17beta binds the complex of NCOA1/NCOA3 + FOS/JUN/SP1 + ESR1/ESR2.
- The complex of NCOA1/NCOA3 + FOS/JUN/SP1 + ESR1/ESR2 induces expression of CCND1, MYC and PPARD.
- ZBTB16/RARA induces expression of JUP and CCNA1/CCNA2.
- JUP induces expression of PPARD, MYC and CCND1.
- JUP binds TCF7 group.
- PML/RARA inhibits SPI1.
- PML/RARA induces expression of JUP and CCNA1/CCNA2.
- SPI1 has lost its interaction with CSF3R, CSF2RA and CSF1R.
- RUNX1/RUNX1T1 inhibits SPI1 and CEBPA.
- RUNX1/RUNX1T1 induces expression of JUP.
- RUNX1/RUNX1T1 has lost its interaction with CSF1R.
- CEBPA has lost its interaction with CSF3R, IL6, E2F1/E2F2/E2F3 and MYC.
- RUNX1 has lost its interaction with CSF1R.
- EML4/ALK activates PLCG1/PLCG2.
- Retinoate/9-cis-Retinoic acid has lost its interaction with the complex of RARB + RXRA/RXRB/RXRG.
- Estradiol-17beta binds ESR1/ESR2.

Genes
- WNT2 (105475541): protein Wnt-2 [K00182]
- WNT2B (105479182): protein Wnt-2b [K00182]
- WNT3 (105468256): proto-oncogene Wnt-3 [K00312]
- WNT3A (105499661): protein Wnt-3a [K00312]
- NQO1 (105491348): NAD(P)H dehydrogenase [quinone] 1 [K00355; EC 1.6.5.2]
- WNT4 (105494399): protein Wnt-4 isoform X2 [K00408]
- WNT5A (105480585): protein Wnt-5a isoform X1 [K00444]
- WNT5B (105484103): protein Wnt-5b isoform X1 [K00444]
- WNT6 (105481234): protein Wnt-6 isoform X1 [K00445]
- HMOX1 (105493975): heme oxygenase 1 [K00510; EC 1.14.14.18]
- WNT7A (105477747): protein Wnt-7a [K00572]
- WNT7B (105489807): protein Wnt-7b isoform X1 [K00572]
- WNT8A (105467084): protein Wnt-8a [K00714]
- WNT8B (105478396): protein Wnt-8b [K00714]
- GSTO2 (105478308): glutathione S-transferase omega-2 isoform X1 [K00799; EC 2.5.1.18]
- GSTO1 (105478309): glutathione S-transferase omega-1 isoform X1 [K00799; EC 2.5.1.18]
- GSTM3 (105479264): glutathione S-transferase Mu 3 isoform X1 [K00799; EC 2.5.1.18]
- GSTM5 (105479265): glutathione S-transferase Mu 5 [K00799; EC 2.5.1.18]
- GSTM4 (105479266): glutathione S-transferase Mu 4 isoform X1 [K00799; EC 2.5.1.18]
- GSTM2 (105479268): glutathione S-transferase Mu 2 isoform X1 [K00799; EC 2.5.1.18]
- MGST1 (105481596): microsomal glutathione S-transferase 1 isoform X1 [K00799; EC 2.5.1.18]
- GSTA4 (105490851): glutathione S-transferase A4 [K00799; EC 2.5.1.18]
- 105490853: glutathione S-transferase A5 isoform X1 [K00799; EC 2.5.1.18]
- 105490855: glutathione S-transferase A3 [K00799; EC 2.5.1.18]
- 105490856: glutathione S-transferase A1-like [K00799; EC 2.5.1.18]
- 105490857: glutathione S-transferase A1 [K00799; EC 2.5.1.18]
- 105490936: glutathione S-transferase A1-like [K00799; EC 2.5.1.18]
- MGST3 (105492962): microsomal glutathione S-transferase 3 [K00799; EC 2.5.1.18]
- MGST2 (105493275): microsomal glutathione S-transferase 2 isoform X1 [K00799; EC 2.5.1.18]
- 105497402: glutathione S-transferase theta-4 [K00799; EC 2.5.1.18]
- GSTT2B (105497404): glutathione S-transferase theta-2B [K00799; EC 2.5.1.18]
- 105497405: glutathione S-transferase theta-1 isoform X1 [K00799; EC 2.5.1.18]
- 105497406: glutathione S-transferase theta-4-like isoform X1 [K00799; EC 2.5.1.18]
- PIK3CB (105469947): phosphatidylinositol 4,5-bisphosphate 3-kinase catalytic subunit beta isoform isoform X1 [K00922; EC 2.7.1.153]
- PIK3CD (105478978): phosphatidylinositol 4,5-bisphosphate 3-kinase catalytic subunit delta isoform isoform X1 [K00922; EC 2.7.1.153]
- PIK3CA (105489973): phosphatidylinositol 4,5-bisphosphate 3-kinase catalytic subunit alpha isoform [K00922; EC 2.7.1.153]
- WNT9B (105469589): protein Wnt-9b [K01064]
- WNT9A (105499659): protein Wnt-9a [K01064]
- PTEN (105480917): phosphatidylinositol 3,4,5-trisphosphate 3-phosphatase and dual-specificity protein phosphatase PTEN isoform X1 [K01110; EC 3.1.3.16, 3.1.3.48, 3.1.3.67]
- PLD1 (105465688): LOW QUALITY PROTEIN: phospholipase D1 [K01115; EC 3.1.4.4]
- PLD2 (105472332): phospholipase D2 isoform X2 [K01115; EC 3.1.4.4]
- PLCG1 (105496357): 1-phosphatidylinositol 4,5-bisphosphate phosphodiesterase gamma-1 isoform X1 [K01116; EC 3.1.4.11]
- F2 (105471671): prothrombin [K01313; EC 3.4.21.5]
- KLK3 (105497141): prostate-specific antigen isoform X1 [K01351; EC 3.4.21.77]
- WNT10A (105481233): protein Wnt-10a [K01357]
- WNT10B (105492890): protein Wnt-10b [K01357]
- WNT11 (105468775): protein Wnt-11 isoform X1 [K01384]
- MMP1 (105493708): interstitial collagenase [K01388; EC 3.4.24.7]
- MMP2 (105494081): 72 kDa type IV collagenase isoform X1 [K01398; EC 3.4.24.24]
- MMP9 (105496466): LOW QUALITY PROTEIN: matrix metalloproteinase-9 [K01403; EC 3.4.24.35]
- WNT16 (105475297): protein Wnt-16 [K01558]
- FH (105474650): fumarate hydratase, mitochondrial [K01679; EC 4.2.1.2]
- APAF1 (105463369): apoptotic protease-activating factor 1 isoform X1 [K02084]
- APC2 (105486099): adenomatous polyposis coli protein 2 isoform X1 [K02085]
- APC (105499964): adenomatous polyposis coli protein isoform X1 [K02085]
- CDK4 (105474081): cyclin-dependent kinase 4 [K02089; EC 2.7.11.22]
- CDK6 (105475503): cyclin-dependent kinase 6 isoform X1 [K02091; EC 2.7.11.22]
- CTNNB1 (105480261): catenin beta-1 isoform X1 [K02105]
- AXIN1 (105485918): axin 1 [K02157]
- BAD (105469512): bcl2-associated agonist of cell death [K02158]
- BAX (105478665): apoptosis regulator BAX isoform X1 [K02159]
- BCL2 (105477002): apoptosis regulator Bcl-2 [K02161]
- CALM2 (105464979): calmodulin-2 [K02183]
- CALM1 (105467562): calmodulin-1 isoform X1 [K02183]
- CALM3 (105478585): calmodulin-3 isoform X1 [K02183]
- 105483519: calmodulin-like [K02183]
- CALML4 (105488029): LOW QUALITY PROTEIN: calmodulin-like protein 4 [K02183]
- 105492388: calmodulin-like [K02183]
- CALML3 (105494378): calmodulin-like protein 3 [K02183]
- CALML5 (105494380): calmodulin-like protein 5 [K02183]
- CALML6 (105496718): calmodulin-like protein 6 isoform X1 [K02183]
- CASP3 (105466747): LOW QUALITY PROTEIN: caspase-3 [K02187; EC 3.4.22.56]
- 105492342: caspase-3-like isoform X1 [K02187; EC 3.4.22.56]
- CDK2 (105474169): cyclin-dependent kinase 2 isoform X1 [K02206; EC 2.7.11.22]
- 105482768: cyclin-dependent kinases regulatory subunit 1 [K02219]
- CKS1B (105497985): cyclin-dependent kinases regulatory subunit 1 [K02219]
- CKS2 (105498798): cyclin-dependent kinases regulatory subunit 2 [K02219]
- FZD2 (105468999): frizzled-2 [K02235]
- FZD3 (105482143): LOW QUALITY PROTEIN: frizzled-3 [K02329]
- DVL2 (105473235): segment polarity protein dishevelled homolog DVL-2 isoform X1 [K02353]
- DVL3 (105480120): segment polarity protein dishevelled homolog DVL-3 isoform X1 [K02353]
- DVL1 (105498314): LOW QUALITY PROTEIN: segment polarity protein dishevelled homolog DVL-1 [K02353]
- FZD4 (105468880): frizzled-4 isoform X1 [K02354]
- FADD (105469733): FAS-associated death domain protein [K02373]
- FZD5 (105468003): frizzled-5 [K02375]
- FZD8 (105495957): LOW QUALITY PROTEIN: frizzled-8 [K02375]
- FZD6 (105476018): frizzled-6 isoform X1 [K02376]
- FZD7 (105468085): frizzled-7 [K02432]
- FZD1 (105475481): frizzled-1 [K02432]
- NFKB1 (105486337): nuclear factor NF-kappa-B p105 subunit isoform X3 [K02580]
- NOTCH1 (105471936): Notch 1 [K02599]
- TCF7 (105467144): transcription factor 7 [K02620]
- PIK3R1 (105475205): phosphatidylinositol 3-kinase regulatory subunit alpha isoform X1 [K02649]
- PIK3R2 (105488082): LOW QUALITY PROTEIN: phosphatidylinositol 3-kinase regulatory subunit beta [K02649]
- PIK3R3 (105494953): LOW QUALITY PROTEIN: phosphatidylinositol 3-kinase regulatory subunit gamma [K02649]
- PRKCA (105469029): protein kinase C alpha type isoform X1 [K02677; EC 2.7.11.13]
- ETS1 (105476220): protein C-ets-1 isoform X1 [K02678]
- HRAS (105494134): GTPase HRas isoform X1 [K02833]
- FZD10 (105490525): frizzled-10 [K02842]
- FZD9 (105496750): frizzled-9 [K02842]
- LRP5 (105469707): LOW QUALITY PROTEIN: low-density lipoprotein receptor-related protein 5 [K03068]
- LRP6 (105482314): low-density lipoprotein receptor-related protein 6 [K03068]
- FRAT1 (105478500): frequently rearranged in advanced T-cell lymphomas 1 [K03069]
- GSK3B (105470323): glycogen synthase kinase-3 beta isoform X1 [K03083; EC 2.7.11.26]
- 105464326: LOW QUALITY PROTEIN: S-phase kinase-associated protein 1-like [K03094]
- SKP1 (105467257): S-phase kinase-associated protein 1 [K03094]
- FRAT2 (105478452): frequently rearranged in advanced T-cell lymphomas 2 [K03096]
- 105493979: frequently rearranged in advanced T-cell lymphomas 2 [K03096]
- SOS1 (105465416): son of sevenless homolog 1 [K03099]
- SOS2 (105481847): LOW QUALITY PROTEIN: son of sevenless homolog 2 [K03099]
- TRAF1 (105487148): TNF receptor-associated factor 1 [K03172]
- TRAF2 (105471953): TNF receptor-associated factor 2 isoform X1 [K03173; EC 2.3.2.27]
- TRAF3 (105467377): TNF receptor-associated factor 3 isoform X1 [K03174]
- TRAF6 (105471571): TNF receptor-associated factor 6 [K03175; EC 2.3.2.27]
- NTRK1 (105498076): high affinity nerve growth factor receptor isoform X2 [K03176; EC 2.7.10.1]
- WNT1 (105492891): proto-oncogene Wnt-1 [K03209]
- CUL1 (105474844): cullin-1 [K03347]
- POLK (105475129): DNA polymerase kappa isoform X1 [K03511; EC 2.7.7.7]
- RBX1 (105464390): E3 ubiquitin-protein ligase RBX1 isoform X1 [K03868; EC 2.3.2.32]
- CUL2 (105495964): cullin 2 [K03870]
- VHL (105477690): von Hippel-Lindau disease tumor supressor [K03871]
- ELOC (105483576): elongin-C isoform X1 [K03872]
- ELOB (105467902): elongin-B [K03873]
- SKP2 (105473080): S-phase kinase-associated protein 2 isoform X1 [K03875]
- KNG1 (105470991): kininogen-1 [K03898]
- F2R (105475117): proteinase-activated receptor 1 [K03914]
- BDKRB2 (105467453): bradykinin receptor B2 [K03916]
- 105466741: LOW QUALITY PROTEIN: heat shock protein HSP 90-alpha-like [K04079]
- HSP90AA1 (105467389): heat shock protein HSP 90-alpha [K04079]
- HSP90AB1 (105489542): heat shock protein HSP 90-beta [K04079]
- AGTR1 (105470040): type-1 angiotensin II receptor [K04166]
- CXCR4 (105492570): C-X-C chemokine receptor type 4 [K04189]
- EDNRA (105463442): endothelin receptor type A [K04197]
- F2RL3 (105492149): proteinase-activated receptor 4 [K04236]
- PTGER1 (105497247): prostaglandin E receptor 1 [K04258]
- PTGER2 (105481819): prostaglandin E receptor 2 [K04259]
- PTGER3 (105498370): prostaglandin E receptor 3 [K04260]
- PTGER4 (105487435): prostaglandin E receptor 4 [K04261]
- LPAR6 (105490693): lysophosphatidic acid receptor 6 [K04273]
- LPAR4 (105464349): lysophosphatidic acid receptor 4 [K04275]
- 105475951: lysophosphatidic acid receptor 1 [K04289]
- LPAR1 (105481062): lysophosphatidic acid receptor 1 [K04289]
- LPAR2 (105492735): lysophosphatidic acid receptor 2 [K04291]
- LPAR3 (105482759): lysophosphatidic acid receptor 3 isoform X1 [K04294]
- PRKACB (105482741): cAMP-dependent protein kinase catalytic subunit beta isoform X1 [K04345; EC 2.7.11.11]
- PRKACG (105491778): cAMP-dependent protein kinase catalytic subunit gamma [K04345; EC 2.7.11.11]
- PRKACA (105498103): cAMP-dependent protein kinase catalytic subunit alpha isoform X1 [K04345; EC 2.7.11.11]
- GNA12 (105483392): guanine nucleotide-binding protein subunit alpha-12 [K04346]
- GNG12 (105498434): guanine nucleotide-binding protein G(I)/G(S)/G(O) subunit gamma-12 [K04347]
- RASGRP1 (105492541): RAS guanyl-releasing protein 1 isoform X2 [K04350]
- EGF (105486254): pro-epidermal growth factor isoform X1 [K04357]
- FGF5 (105463317): fibroblast growth factor 5 isoform X1 [K04358]
- FGF20 (105463744): fibroblast growth factor 20 [K04358]
- FGF16 (105464242): fibroblast growth factor 16 [K04358]
- FGF4 (105469729): fibroblast growth factor 4 [K04358]
- FGF3 (105469730): fibroblast growth factor 3 [K04358]
- FGF8 (105478366): fibroblast growth factor 8 isoform X1 [K04358]
- FGF18 (105480865): fibroblast growth factor 18 [K04358]
- FGF17 (105482098): fibroblast growth factor 17 isoform X1 [K04358]
- FGF6 (105484151): fibroblast growth factor 6 [K04358]
- FGF22 (105486552): fibroblast growth factor 22 isoform X1 [K04358]
- FGF10 (105487492): fibroblast growth factor 10 [K04358]
- FGF9 (105490268): fibroblast growth factor 9 [K04358]
- FGF7 (105490607): fibroblast growth factor 7 [K04358]
- PDGFA (105483431): platelet-derived growth factor subunit A isoform X2 [K04359]
- EGFR (105493061): epidermal growth factor receptor isoform X1 [K04361; EC 2.7.10.1]
- FGFR1 (105476567): fibroblast growth factor receptor 1 isoform X1 [K04362; EC 2.7.10.1]
- PDGFRA (105463522): platelet-derived growth factor receptor alpha [K04363; EC 2.7.10.1]
- GRB2 (105469160): growth factor receptor-bound protein 2 [K04364]
- BRAF (105471274): serine/threonine-protein kinase B-raf isoform X1 [K04365; EC 2.7.11.1]
- RAF1 (105477727): RAF proto-oncogene serine/threonine-protein kinase isoform X1 [K04366; EC 2.7.11.1]
- MAP2K1 (105488275): dual specificity mitogen-activated protein kinase kinase 1 [K04368; EC 2.7.12.2]
- MAP2K2 (105485357): dual specificity mitogen-activated protein kinase kinase 2 isoform X1 [K04369; EC 2.7.12.2]
- MAPK1 (105480656): LOW QUALITY PROTEIN: mitogen-activated protein kinase 1 [K04371; EC 2.7.11.24]
- MAPK3 (105482882): mitogen-activated protein kinase 3 [K04371; EC 2.7.11.24]
- ELK1 (105463962): ETS domain-containing protein Elk-1 [K04375]
- MYC (105492792): myc proto-oncogene protein isoform X1 [K04377]
- FOS (105495778): proto-oncogene c-Fos [K04379]
- AXIN2 (105469022): axin-2 isoform X1 [K04385]
- TGFBR2 (105470963): TGF-beta receptor type-2 isoform X1 [K04388; EC 2.7.11.30]
- FASLG (105484428): tumor necrosis factor ligand superfamily member 6 [K04389]
- STAMBPL1 (105480710): tumor necrosis factor receptor superfamily member 6 precursor [K04390]
- RAC1 (105497946): ras-related C3 botulinum toxin substrate 1 isoform X1 [K04392]
- CDC42 (105494398): cell division control protein 42 homolog isoform X1 [K04393]
- CASP7 (105466939): LOW QUALITY PROTEIN: caspase-7 [K04397; EC 3.4.22.60]
- CASP8 (105468105): caspase-8 isoform X1 [K04398; EC 3.4.22.61]
- CASP9 (105473212): caspase-9 [K04399; EC 3.4.22.62]
- GADD45B (105485789): growth arrest and DNA damage-inducible protein GADD45 beta [K04402]
- GADD45A (105498437): growth arrest and DNA damage-inducible protein GADD45 alpha [K04402]
- GADD45G (105498812): growth arrest and DNA damage-inducible protein GADD45 gamma [K04402]
- STK4 (105496420): serine/threonine kinase 4 [K04411]
- CRK (105471621): adapter molecule crk isoform X1 [K04438]
- CRKL (105480670): crk-like protein [K04438]
- MAPK10 (105479668): mitogen-activated protein kinase 10 isoform X1 [K04440; EC 2.7.11.24]
- MAPK9 (105484084): mitogen-activated protein kinase 9 [K04440; EC 2.7.11.24]
- MAPK8 (105486663): mitogen-activated protein kinase 8 isoform X1 [K04440; EC 2.7.11.24]
- RPS6KA5 (105467554): ribosomal protein S6 kinase alpha-5 isoform X1 [K04445; EC 2.7.11.1]
- JAK2 (105491847): tyrosine-protein kinase JAK2 isoform X1 [K04447; EC 2.7.10.2]
- JUN (105495146): transcription factor AP-1 [K04448]
- TP53 (105473688): cellular tumor antigen p53 [K04451]
- MAX (105473705): protein max isoform X2 [K04453]
- AKT3 (105474669): RAC-gamma serine/threonine-protein kinase isoform X1 [K04456; EC 2.7.11.1]
- AKT1 (105489842): RAC-alpha serine/threonine-protein kinase [K04456; EC 2.7.11.1]
